MapMan bin: Cell cycle organisation > mitosis and meiosis > metaphase to anaphase transition > Anaphase-Promoting Complex/Cyclosome (APC/C)-dependent ubiquitination > APC/C E3 ubiquitin protein ligase complex > platform subcomplex > component APC4
Species: Anthoceros agrestis
Database: MapMan bin assignment (PLAZA 5.0)
Identifier: 13.3.3.1.1.1.2
Parent bin: Cell cycle organisation > mitosis and meiosis > metaphase to anaphase transition > Anaphase-Promoting Complex/Cyclosome (APC/C)-dependent ubiquitination > APC/C E3 ubiquitin protein ligase complex > platform subcomplex

Genes assigned to this bin (1):
- AagrBONN_evm.TU.Sc2ySwM_117.1500
